beta-Alanine metabolism - Sulfuriferula sp. AH1
KEGG pathway sulf00410
Organism: Sulfuriferula sp. AH1 (Prokaryotes > Bacteria > Betaproteobacteria > Sulfuriferula)
Genes are placed on KEGG's reference pathway by orthology. The organism may not use every step.
Class: Metabolism > Metabolism of other amino acids

[Reactions]
- beta-Alanine => Pantothenate. ATP + (R)-Pantoate + beta-Alanine <=> AMP + Diphosphate + Pantothenate (R02473, EC 6.3.2.1). Catalysed by pantoate--beta-alanine ligase: CAP31_08460.
- L-Aspartate => beta-Alanine. L-Aspartate <=> beta-Alanine + CO2 (R00489, EC 4.1.1.11). Catalysed by aspartate 1-decarboxylase: CAP31_10345.
